EMBL GEMs Roseovarius azorensis DSM 100674: Glutamate metabolism
Organism: Roseovarius azorensis DSM 100674
4 reactions and 8 genes.
The model file names no subsystems; reactions are grouped by the subsystem or pathway that their identifiers have in BiGG, VMH, KEGG or MetaCyc, so a group may be only a fragment of its pathway.

- ATP + L-Glutamate + Ammonium => ADP + L-Glutamine + H+ + Phosphate in the cytosol. Glutamine synthetase (EC 6.3.1.2), encoded by WP_093030513.1 or WP_093033609.1 or WP_093033646.1.
- 2-Oxoglutarate + L-Glutamine + H+ + Nicotinamide adenine dinucleotide phosphate - reduced => 2 L-Glutamate + Nicotinamide adenine dinucleotide phosphate in the cytosol. Glutamate synthase (NADPH) (EC 1.4.1.13), encoded by (WP_093030511.1 and WP_093036827.1) or (WP_093032819.1 and WP_093032822.1).
- L-Glutamate + H2O + Nicotinamide adenine dinucleotide => 2-Oxoglutarate + H+ + Nicotinamide adenine dinucleotide - reduced + Ammonium in the cytosol. Glutamate dehydrogenase  NAD (EC 1.4.1.4), encoded by WP_093037966.1.
- L-Glutamate + H2O + Nicotinamide adenine dinucleotide phosphate <=> 2-Oxoglutarate + H+ + Nicotinamide adenine dinucleotide phosphate - reduced + Ammonium in the cytosol. Glutamate dehydrogenase (NADP) (EC 1.4.1.4), encoded by WP_093037966.1.

Genes: WP_093030513.1, WP_093033609.1, WP_093033646.1, WP_093037966.1, WP_093030511.1, WP_093036827.1, WP_093032819.1, WP_093032822.1